# Protein biosynthesis > ribosome biogenesis > small ribosomal subunit (SSU) > SSU processome > pre-40S ribosomal subunit nuclear assembly > assembly factor (UTP2/NOP14)

Organism: Eragrostis curvula
Source: MapMan bin assignment (PLAZA 5.0)

Genes assigned to this bin (4):
EJB05_10027 EJB05_10050 EJB05_52518 EJB05_54557

Identifier: 17.1.3.2.1.6
Parent bin: Protein biosynthesis > ribosome biogenesis > small ribosomal subunit (SSU) > SSU processome > pre-40S ribosomal subunit nuclear assembly
